# K4C7C8
Organism: Solanum lycopersicum

Receptors in cell-cell communication lists:
- K4B042: listed by PlantPhoneDB; from orthologs
- K4BRR1: listed by PlantPhoneDB; from orthologs
- K4C2S7: listed by PlantPhoneDB; from orthologs
- K4C2S8: listed by PlantPhoneDB; from orthologs